Glyoxylate cycle in Pseudaminobacter soli (ex Li et al. 2025)

Class: Carbohydrate metabolism. Proteins placed by automatic annotation (unreviewed entries).

Sub-pathway: (S)-malate from isocitrate
Step 2 of 2: malate synthase (EC 2.3.3.9). Genes: glcB (C7I85_21460, A0A2P7S639)
  glyoxylate + acetyl-CoA + H2O = (S)-malate + CoA + H(+) [RHEA:18181]
